EMBL GEMs Leptospira wolbachii serovar Codice str CDC: Fatty Acid Metabolism
Organism: Leptospira wolbachii serovar Codice str CDC
4 reactions and 2 genes.
The model file names no subsystems; reactions are grouped by the subsystem or pathway that their identifiers have in BiGG, VMH, KEGG or MetaCyc, so a group may be only a fragment of its pathway.

1. Palmitoyl CoA desaturase  n C160CoA   n C161CoA, EC 1.14.19.1
   H+ + NADPH + O2 + Palmitoyl-CoA (n-C16:0CoA) -> 2 H2O + Hexadecenoyl-CoA (n-C16:1CoA) + NADP+  (cytosol)
   Genes: WP_015681040.1 or WP_015681721.1

2. Stearoyl CoA desaturase  n C180CoA   n C181CoA, EC 1.14.19.1
   H+ + NADPH + O2 + Stearoyl-CoA (n-C18:0CoA) -> 2 H2O + NADP+ + Octadecenoyl-CoA (n-C18:1CoA)  (cytosol)
   Genes: WP_015681721.1

3. PLIPA1E160, EC 3.1.1.32
   H2O + Phosphatidylethanolamine (dihexadecanoyl, n-C16:0) -> 2-Acyl-sn-glycero-3-phosphoethanolamine (n-C16:0) + H+ + Hexadecanoate (n-C16:0)  (cytosol)

4. PLIPA1E180, EC 3.1.1.32
   H2O + Phosphatidylethanolamine (dioctadecanoyl, n-C18:0) -> 2-Acyl-sn-glycero-3-phosphoethanolamine (n-C18:0) + H+ + Octadecanoate (n-C18:0)  (cytosol)